Fatty acid biosynthesis in Osmerus mordax

Class: Lipid metabolism. Proteins placed by automatic annotation (unreviewed entries).

Member: very-long-chain 3-oxoacyl-CoA synthase (EC 2.3.1.199). Genes: ELOV1 (C1BK13)
  a very-long-chain acyl-CoA + malonyl-CoA + H(+) = a very-long-chain 3-oxoacyl-CoA + CO2 + CoA [RHEA:32727]
Member: very-long-chain (3R)-3-hydroxyacyl-CoA dehydratase (EC 4.2.1.134). Genes: PHS1 (C1BJW7), YNQF (C1BK76)
  a very-long-chain (3R)-3-hydroxyacyl-CoA = a very-long-chain (2E)-enoyl-CoA + H2O [RHEA:45812]
  (3R)-hydroxyhexadecanoyl-CoA = (2E)-hexadecenoyl-CoA + H2O [RHEA:39159]
